Capnocytophaga leadbetteri F0087

Carbohydrate-active enzymes of this genome, by CAZy family (locus or protein name [GenBank protein]).
Taxonomy ID: 327575
Lineage: cellular organisms; Bacteria; Pseudomonadati; FCB group; Bacteroidota/Chlorobiota group; Bacteroidota; Flavobacteriia; Flavobacteriales; Flavobacteriaceae; Capnocytophaga
Glycoside Hydrolases (GH) in 42 proteins; GlycosylTransferases (GT) in 33 proteins; Carbohydrate Esterases (CE) in 4 proteins; Carbohydrate-Binding Modules (CBM) in 6 proteins

GH2 (2): AB3F24_02235 [XFF71274.1]; AB3F24_05265 [XFF71851.1]
GH2+CBM32 (1): AB3F24_05870 [XFF71960.1]
GH3 (1): AB3F24_08345 [XFF70151.1]
GH13 (4): AB3F24_01835 [XFF71205.1]; AB3F24_08750 [XFF70231.1]; AB3F24_05130 [XFF71824.1]; AB3F24_06020 [XFF71989.1]
GH16 (1): AB3F24_05910 [XFF71968.1]
GH18 (1): AB3F24_04405 [XFF71682.1]
GH20 (4): AB3F24_07415 [XFF69981.1]; AB3F24_07635 [XFF70022.1]; AB3F24_00925 [XFF71030.1]; AB3F24_09400 [XFF70353.1]
GH23 (1): AB3F24_01980 [XFF71229.1]
GH23+CBM50 (1): AB3F24_08500 [XFF70182.1]
GH25 (1): AB3F24_01200 [XFF71081.1]
GH29 (1): AB3F24_10540 [XFF70564.1]
GH31 (1): AB3F24_03430 [XFF71498.1]
GH32 (1): AB3F24_03065 [XFF71432.1]
GH33 (1): AB3F24_01825 [XFF71203.1]
GH57 (1): AB3F24_06040 [XFF71993.1]
GH65 (1): AB3F24_06080 [XFF72001.1]
GH66 (1): AB3F24_06220 [XFF69767.1]
GH73 (1): AB3F24_04870 [XFF71773.1]
GH73+CBM50 (1): AB3F24_10345 [XFF70528.1]
GH92 (4): AB3F24_08885 [XFF70254.1]; AB3F24_05385 [XFF71874.1]; AB3F24_07305 [XFF69961.1]; AB3F24_03040 [XFF72006.1]
GH95 (1): AB3F24_11775 [XFF70804.1]
GH97 (2): AB3F24_05150 [XFF71828.1]; AB3F24_06215 [XFF69766.1]
GH109 (2): AB3F24_03125 [XFF71444.1]; AB3F24_05200 [XFF71838.1]
GH110 (1): AB3F24_01940 [XFF71222.1]
GH130 (1): AB3F24_06575 [XFF69830.1]
GH133 (1): AB3F24_06030 [XFF71991.1]
GH165 (2): AB3F24_09900 [XFF70445.1]; AB3F24_09905 [XFF70446.1]
GH171 (1): AB3F24_02130 [XFF72004.1]
GT2 (14): AB3F24_07485 [XFF69993.1]; AB3F24_01540 [XFF71147.1]; AB3F24_06840 [XFF69877.1]; AB3F24_01160 [XFF71075.1]; AB3F24_06835 [XFF69876.1]; AB3F24_11980 [XFF70843.1]; AB3F24_06105 [XFF69746.1]; AB3F24_09785 [XFF70423.1]; AB3F24_06790 [XFF69868.1]; AB3F24_08395 [XFF70161.1]; AB3F24_04035 [XFF71614.1]; AB3F24_06095 [XFF69744.1]; AB3F24_06815 [XFF69872.1]; AB3F24_03195 [XFF72009.1]
GT3+GT35 (1): AB3F24_03825 (GlgP) [XFF71574.1]
GT4 (4): AB3F24_05165 [XFF71831.1]; AB3F24_06035 [XFF71992.1]; AB3F24_06825 [XFF69874.1]; AB3F24_00810 (BshA) [XFF71007.1]
GT5 (1): AB3F24_09340 (fragment) [XFF70341.1]
GT9 (1): AB3F24_02255 [XFF71278.1]
GT14 (2): AB3F24_06085 [XFF72002.1]; AB3F24_06780 [XFF69866.1]
GT19 (1): AB3F24_11580 (LpxB) [XFF70766.1]
GT28 (1): AB3F24_11330 (MurG) [XFF70717.1]
GT30 (1): AB3F24_06710 [XFF69854.1]
GT51 (3): AB3F24_08600 (PbpC) [XFF70201.1]; AB3F24_03425 [XFF71497.1]; AB3F24_07280 [XFF69956.1]
GT119 (2): AB3F24_04115 [XFF72017.1]; AB3F24_02335 (RodA) [XFF71294.1]
GTnc (1): AB3F24_00220 [XFF70890.1]
CE4 (1): AB3F24_02085 [XFF71245.1]
CE11 (1): AB3F24_02730 [XFF71370.1]
CE14 (1): AB3F24_03175 (Bshb1) [XFF71453.1]
CE20 (1): AB3F24_07130 [XFF69928.1]
CBM38+GH32 (1): AB3F24_03060 [XFF71431.1]
CBM50 (2): AB3F24_01170 [XFF71076.1]; AB3F24_10650 [XFF70586.1]